Protoporphyrin-IX biosynthesis in Ficedula albicollis

Class: Porphyrin-containing compound metabolism. Proteins placed by automatic annotation (unreviewed entries).

Sub-pathway: 5-aminolevulinate from glycine
Step 1 of 1: 5-aminolevulinate synthase (EC 2.3.1.37). Genes: ALAS1 (U3K2P9)
  succinyl-CoA + glycine + H(+) = 5-aminolevulinate + CO2 + CoA [RHEA:12921]

Sub-pathway: coproporphyrinogen-III from 5-aminolevulinate
Step 1 of 4: porphobilinogen synthase (EC 4.2.1.24). Genes: ALAD (U3JS70)
  2 5-aminolevulinate = porphobilinogen + 2 H2O + H(+) [RHEA:24064]
Step 2 of 4: hydroxymethylbilane synthase (EC 2.5.1.61). Genes: HMBS (U3K5C2)
  4 porphobilinogen + H2O = hydroxymethylbilane + 4 NH4(+) [RHEA:13185]
Step 3 of 4: uroporphyrinogen-III synthase (EC 4.2.1.75). Genes: UROS (U3JE58)
  hydroxymethylbilane = uroporphyrinogen III + H2O [RHEA:18965]
Step 4 of 4: uroporphyrinogen decarboxylase (EC 4.1.1.37). Genes: UROD (U3JR91)
  uroporphyrinogen III + 4 H(+) = coproporphyrinogen III + 4 CO2 [RHEA:19865]
  uroporphyrinogen I + 4 H(+) = coproporphyrinogen I + 4 CO2 [RHEA:31239]

Not placed at a step:
Other members. Genes: CPOX (U3JT99), UROS (A0A803V289)
